Organism: Dioscorea dumetorum
Source: MapMan bin assignment (PLAZA 5.0)

Genes assigned to this bin (1):
- DDU506G0157

MapMan bin: Protein homeostasis > autophagy > nucleation complexes > regulatory kinase component VPS15
Identifier: 19.3.2.4
Parent bin: Protein homeostasis > autophagy > nucleation complexes
